# RNA processing > RNA modification > dihydrouridylation > tRNA dihydrouridine synthase

Organism: Glycine max
Source: MapMan bin assignment (PLAZA 5.0)

Genes assigned to this bin (8):
- LOC100779457 (tRNA-dihydrouridine(20/20a) synthase)
- Glyma.01G097500
- LOC100808450 (tRNA-dihydrouridine(20/20a) synthase)
- LOC100783494 (tRNA-dihydrouridine(47) synthase [NAD(P)(+)]-like)
- LOC100785422 (tRNA-dihydrouridine(20/20a) synthase)
- LOC100812753 (tRNA-dihydrouridine(16/17) synthase [NAD(P)(+)]-like)
- LOC100787829 (tRNA-dihydrouridine(20) synthase [NAD(P)+]-like)
- LOC100789809 (tRNA-dihydrouridine(16/17) synthase [NAD(P)(+)]-like)

Identifier: 16.5.4.1
Parent bin: RNA processing > RNA modification > dihydrouridylation
